Disinhibition of SNARE formation

Organism: Mus musculus
Source: Reactome R-MMU-114516

Inferred computationally, by protein orthology, from the curated human pathway; names of forms and residue numbers follow that pathway's proteins.

References, PMID: 29066949, 24588354, 8455717, 16038056

Parent pathway: Response to elevated platelet cytosolic Ca2+

Steps (the source gives no order):

1. Phosphorylation of Syntaxin-4
Inputs: STX4 (Stx4a) + ATP
Outputs: p-STX4 (Stx4a) + ADP
Location: cytosol
Catalyst: Activated conventional protein kinase C [plasma membrane], calcium,diacylglycerol-dependent serine/threonine kinase activity (EC 2.7.11.13)
Where:
  p-STX4 (Stx4a): with phosphorylated residue
  Activated conventional protein kinase C = any of Activated PKC alpha, Activated PKC beta, Activated PKC gamma
  Activated PKC alpha = complex of DAG, 2 Ca2+, PRKCA, PS
  DAG = 1,2-diacyl-sn-glycerol
  PS = 3-sn-phosphatidyl-L-serine
  Activated PKC beta = complex of DAG, 3 Ca2+, PRKCB, PS
  Activated PKC gamma = complex of DAG, PRKCG, 3 Ca2+, PS
References, PMID: 10856305
Follows, from another pathway: Activation of conventional Protein Kinase C (in Response to elevated platelet cytosolic Ca2+)

2. Phosphorylation of Platelet Sec-1
Inputs: ATP + STXBP3
Outputs: ADP + phospho-Stxbp3
Location: cytosol
Catalyst: Activated conventional protein kinase C [plasma membrane], calcium,diacylglycerol-dependent serine/threonine kinase activity (EC 2.7.11.13)
Where:
  phospho-Stxbp3: with phosphorylated residue
References, PMID: 10194441
Follows, from another pathway: Activation of conventional Protein Kinase C (in Response to elevated platelet cytosolic Ca2+)

Genes (5): Prkca, Prkcb, Prkcg, Stx4a, Stxbp3